DNA replication in Sphingomonas oligophenolica

Class: Genetic information processing. Proteins placed by automatic annotation (unreviewed entries).

Member: ribonucleoside-diphosphate reductase (EC 1.17.4.1). Genes: EAH84_13730 (A0A502C9W7), EAH84_13705 (A0A502CAA9)
  a 2'-deoxyribonucleoside 5'-diphosphate + [thioredoxin]-disulfide + H2O = a ribonucleoside 5'-diphosphate + [thioredoxin]-dithiol [RHEA:23252]
